Pathway: Two-component system - Actinomyces oris
KEGG pathway aos02020
Organism: Actinomyces oris (Prokaryotes > Bacteria > Actinomycetota > Actinomyces)
Genes are placed on KEGG's reference pathway by orthology. The organism may not use every step.
Class: Environmental Information Processing > Signal transduction

## Interactions and regulation (reference wiring, genes placed by orthology)
Key: -> activation, -| inhibition, => induced expression, =| repressed expression, --- binding, -+- dissociation, ..> indirect effect, -/- lost interaction, ... state change.
AXE84_07295 [narL] => AXE84_08180 [narG]; narY; AXE84_08170 [narJ]; AXE84_08165 [narI]
Orthophosphate is linked to AXE84_03525 [senX3] (relation type not given)
AXE84_03525 [senX3] -> AXE84_03520 [regX3] (phosphorylation)
AXE84_03520 [regX3] => AXE84_06725 [pstS]; AXE84_03525 [senX3]
AXE84_09180 [desK]/AXE84_09210 [desK]/AXE84_05310 [desK] -> AXE84_09175 [desR]/AXE84_09205 [desR] (phosphorylation)
CO is linked to AXE84_00125 [devS] (relation type not given)
AXE84_00125 [devS] -> AXE84_00130 [devR] (phosphorylation)
Nitric oxide is linked to AXE84_00125 [devS] (relation type not given)
AXE84_07925 [mtrB] -> AXE84_07920 [mtrA] (phosphorylation)
AXE84_07920 [mtrA] => AXE84_05015 [dnaA]

## Genes
AXE84_03525: histidine kinase [K07768; EC 2.7.13.3]
AXE84_03520: two-component system response regulator [K07776]
AXE84_06725: phosphate ABC transporter substrate-binding protein [K02040]
AXE84_01300: levansucrase [K00692; EC 2.4.1.10]
AXE84_07395: trypsin [K08372; EC 3.4.21.-]
AXE84_07925: histidine kinase [K07654; EC 2.7.13.3]
AXE84_07920: two-component system response regulator [K07670]
AXE84_05015: chromosomal replication initiator DnaA [K02313]
AXE84_06920: hypothetical protein [K14205; EC 2.3.2.3]
AXE84_05780: histidine kinase [K18351; EC 2.7.13.3]
AXE84_11015: bacitracin ABC transporter ATP-binding protein [K20490]
AXE84_11010: hypothetical protein [K20491]
AXE84_04895: C4-dicarboxylate transporter [K07792]
AXE84_00935: malate dehydrogenase [K00027; EC 1.1.1.38]
AXE84_07295: two-component system response regulator [K07684]
AXE84_08180: nitrate reductase [K00370; EC 1.7.5.1, 1.7.99.-]
narY (AXE84_08175): nitrate reductase [K00371; EC 1.7.5.1, 1.7.99.-]
AXE84_08165: nitrate reductase [K00374; EC 1.7.5.1, 1.7.99.-]
AXE84_08170: nitrate reductase [K00373]
AXE84_09180: histidine kinase [K07778; EC 2.7.13.3]
AXE84_09210: histidine kinase [K07778; EC 2.7.13.3]
AXE84_05310: histidine kinase [K07778; EC 2.7.13.3]
AXE84_09175: two-component system response regulator [K07693]
AXE84_09205: two-component system response regulator [K07693]
AXE84_00125: histidine kinase [K07682; EC 2.7.13.3]
AXE84_00130: LuxR family transcriptional regulator [K07695]
AXE84_02205: pilus assembly protein CpaB [K02279]
AXE84_02210: pilus assembly protein TadE [K02282]
AXE84_08700: pilus assembly protein CpaF [K02283; EC 7.4.2.8]
AXE84_03725: helicase [K02283; EC 7.4.2.8]
AXE84_08705: type II secretion system protein F [K12510]
AXE84_02215: type II secretion system protein F [K12510]
AXE84_03720: hypothetical protein [K12510]
AXE84_08710: type II secretion protein F [K12511]
AXE84_02220: type II secretion system protein F [K12511]
AXE84_10380: glutamine synthetase [K01915; EC 6.3.1.2]
AXE84_10410: glutamine synthetase [K01915; EC 6.3.1.2]
AXE84_03790: Crp/Fnr family transcriptional regulator [K10914]
AXE84_00105: cytochrome BD ubiquinol oxidase subunit I [K00425; EC 7.1.1.7]
AXE84_00110: cytochrome C oxidase assembly protein [K00426; EC 7.1.1.7]
AXE84_04260: protein-tyrosine-phosphatase [K25307; EC 3.1.3.48]
AXE84_09730: UDP-N-acetyl glucosamine 2-epimerase [K01791; EC 5.1.3.14]
AXE84_00850: UDP-N-acetyl-D-mannosaminuronic acid dehydrogenase [K02472; EC 1.1.1.336]
